MapMan bin: Nutrient uptake > nitrogen assimilation > nitrate uptake system > regulatory factor (NRT3)
Species: Glycine max
Database: MapMan bin assignment (MapMan store resource 533)
Identifier: 25.1.2.6
Parent bin: Nutrient uptake > nitrogen assimilation > nitrate uptake system

Genes assigned to this bin (2):
- LOC100794996 (high-affinity nitrate transporter 3.1)
- LOC100802333 (high-affinity nitrate transporter 3.1)
